# 2-oxoisovalerate dehydrogenase

Organism: Bos taurus

## Reactions catalysed
Ketoleucine + Thiamine pyrophosphate => 3-Methyl-1-hydroxybutyl-ThPP + Carbon dioxide
α-Ketoisovaleric acid + Thiamine pyrophosphate => 2-Methyl-1-hydroxypropyl-ThPP  + Carbon dioxide
3-Methyl-2-oxovaleric acid + Thiamine pyrophosphate => 2-Methyl-1-hydroxypropyl-ThPP  + Carbon dioxide

## Subunits
2-oxoisovalerate dehydrogenase subunit alpha, mitochondrial (BCKDHA, UniProt P11178), EC 1.2.4.4. The branched-chain alpha-keto dehydrogenase complex catalyzes the overall conversion of alpha-keto acids to acyl-CoA and CO(2). It contains multiple copies of three enzymatic components: branched-chain alpha-keto acid decarboxylase (E1), lipoamide acyltransferase (E2) and lipoamide dehydrogenase (E3).
2-oxoisovalerate dehydrogenase subunit beta, mitochondrial (BCKDHB, UniProt Q28047), EC 1.2.4.4. The branched-chain alpha-keto dehydrogenase complex catalyzes the overall conversion of alpha-keto acids to acyl-CoA and CO(2). It contains multiple copies of three enzymatic components: branched-chain alpha-keto acid decarboxylase (E1), lipoamide acyltransferase (E2) and lipoamide dehydrogenase (E3).